Histidine metabolism in Catonella morbi ATCC 51271
Subsystem of AGORA2 Catonella morbi ATCC 51271, a genome-scale metabolic model of Catonella morbi ATCC 51271, version 2.01. It holds 11 reactions and 11 genes.

1. ATP phosphoribosyltransferase, EC 2.4.2.17
   ATP + 5-Phospho-alpha-D-ribose 1-diphosphate => Diphosphate + 1-(5-Phosphoribosyl)-ATP  (cytosol)
   Genes: GCWU000282_RS04715 or (GCWU000282_RS04710 and unknown gene)

2. phosphoribosyl-ATP pyrophosphatase, EC 3.6.1.31
   H2O + 1-(5-Phosphoribosyl)-ATP => H+ + Diphosphate + 1-(5-Phosphoribosyl)-AMP  (cytosol)
   Genes: GCWU000282_RS16235 and GCWU000282_RS16235

3. phosphoribosyl-AMP cyclohydrolase, EC 3.5.4.19
   H2O + 1-(5-Phosphoribosyl)-AMP => 1-(5-Phosphoribosyl)-5-[(5-phosphoribosylamino)methylideneamino]imidazole-4-carboxamide  (cytosol)
   Genes: GCWU000282_RS16235 and GCWU000282_RS16235

4. 1-(5-phosphoribosyl)-5-[(5-phosphoribosylamino)methylideneamino)imidazole-4-carboxamide isomerase, EC 5.3.1.16
   1-(5-Phosphoribosyl)-5-[(5-phosphoribosylamino)methylideneamino]imidazole-4-carboxamide <=> 5-[(5-phospho-1-deoxyribulos-1-ylamino)methylideneamino]-1-(5-phosphoribosyl)imidazole-4-carboxamide  (cytosol)
   Genes: GCWU000282_RS04730

5. Imidazole-glycerol-3-phosphate synthase, EC 2.4.2.-
   L-glutamine + 5-[(5-phospho-1-deoxyribulos-1-ylamino)methylideneamino]-1-(5-phosphoribosyl)imidazole-4-carboxamide => 5-Amino-1-(5-Phospho-D-ribosyl)imidazole-4-carboxamide + D-erythro-1-(Imidazol-4-yl)glycerol 3-phosphate + L-glutamate + H+  (cytosol)
   Genes: GCWU000282_RS04725 and GCWU000282_RS04735

6. imidazoleglycerol-phosphate dehydratase, EC 4.2.1.19
   D-erythro-1-(Imidazol-4-yl)glycerol 3-phosphate => H2O + 3-(Imidazol-4-yl)-2-oxopropyl phosphate  (cytosol)
   Genes: GCWU000282_RS04705

7. Histidinol-phosphate aminotransferase (EC 2.6.1.9)
   2-Oxoglutarate + L-Histidinol phosphate <=> L-glutamate + 3-(Imidazol-4-yl)-2-oxopropyl phosphate  (cytosol)
   Genes: GCWU000282_RS04700 and unknown gene

8. histidinol-phosphatase, EC 3.1.3.15
   H2O + L-Histidinol phosphate => L-Histidinol + phosphate  (cytosol)
   Genes: GCWU000282_RS07965

9. L-histidinol:NAD+ oxidoreductase
   L-Histidinol + NAD+ <=> H+ + L-Histidinal + NADH  (cytosol)
   Genes: GCWU000282_RS04720

10. L-histidinal:NAD+ oxidoreductase
   H2O + L-Histidinal + NAD+ => 2 H+ + L-histidine + NADH  (cytosol)
   Genes: GCWU000282_RS04720

11. Imidazole Acetaldeyde Dehydrogenase, EC 1.2.1.3
   H2O + imidazole-4-acetaldehyde + NAD+ => 2 H+ + imidazol-4-ylacetate + NADH  (cytosol)
   Genes: GCWU000282_RS12540